communityA_1156417_3_modelXA_717962_3_model (LuisSoares/MMinte): Reactions with no subsystem (part 9 of 13)
Organism: Caloranaerobacter azorensis H53214
2049 reactions and 1549 genes.

1269. ATP D ribose 5 phosphate diphosphotransferase
   ATP + ribose 5 phosphate <=> AMP + H + PRPP  (cytosol_0)
   Genes: (fig|717962.3.peg.1373) or RefSeq.717962.3.FP929038.CDS.1572948.1574117.rev

1270. Orotidine 5 phosphate diphosphate phospho alpha D ribosyl transferase
   PRPP + Orotate => PPi + H + Orotidylic acid  (cytosol_0)
   Genes: (RefSeq.717962.3.FP929038.CDS.2982145.2982831.fwd or (fig|717962.3.peg.2807) or RefSeq.717962.3.FP929038.CDS.3036480.3037124.fwd) or ((fig|717962.3.peg.2814) or (fig|717962.3.peg.149) or RefSeq.717962.3.FP929038.CDS.348373.349878.fwd or RefSeq.717962.3.FP929038.CDS.2987995.2989359.fwd)

1271. orotidine 5 phosphate carboxy lyase UMP forming
   H + Orotidylic acid => CO2 + UMP  (cytosol_0)
   Genes: fig|717962.3.peg.2780

1272. 5 phosphoribosylamine diphosphate phospho alpha D ribosyltransferase glutamate amidating
   H2O + L Glutamine + PRPP => PPi + L Glutamate + H + 5 Phosphoribosylamine  (cytosol_0)
   Genes: (fig|717962.3.peg.2814) or (fig|717962.3.peg.149) or RefSeq.717962.3.FP929038.CDS.348373.349878.fwd or RefSeq.717962.3.FP929038.CDS.2987995.2989359.fwd

1273. Imidazole 4 acetate 5 phosphoribosyl diphosphate ligase ADP and pyrophosphate forming
   H2O + ATP + PRPP + 4 Imidazoleacetate <=> ADP + Phosphate + PPi + H + 1 5 Phosphoribosylimidazole 4 acetate  (cytosol_0)
   Genes: RefSeq_._717962_._3_._FP929038_._CDS_._1221409_._1222995_._fwd

1274. 5 fluorouridine monophosphate diphosphate phospho alpha D ribosyl transferase
   PRPP + 5 FU <=> PPi + 5 Fluorouridine monophosphate  (cytosol_0)
   Genes: (fig|717962.3.peg.2814) or (fig|717962.3.peg.149) or RefSeq.717962.3.FP929038.CDS.348373.349878.fwd or RefSeq.717962.3.FP929038.CDS.2987995.2989359.fwd

1275. D Ribose 1 5 phosphomutase
   Ribose 1 phosphate <=> ribose 5 phosphate  (cytosol_0)
   Genes: RefSeq.717962.3.FP929038.CDS.2068305.2069504.rev or (fig|717962.3.peg.1916)

1276. D erythrose 4 phosphate NAD oxidoreductase
   H2O + NAD + D Erythrose4 phosphate => NADH + 2 H + 4 Phosphoerythronate  (cytosol_0)
   Genes: fig|717962.3.peg.1700

1277. Phosphoenolpyruvate D erythrose 4 phosphate C 1 carboxyvinyltransferase phosphate hydrolysing 2 carboxy 2 oxoethyl forming
   H2O + Phosphoenolpyruvate + D Erythrose4 phosphate => Phosphate + DAHP  (cytosol_0)
   Genes: unknown gene and ((fig|717962.3.peg.1663) or (fig|717962.3.peg.59)) and unknown gene

1278. 2 Dehydro 3 deoxy D arabino heptonate 7 phosphate phosphate lyase cyclyzing
   DAHP => Phosphate + 5 Dehydroquinate  (cytosol_0)
   Genes: fig|717962.3.peg.1657

1279. 3 Dehydroquinate hydro lyase
   5 Dehydroquinate => H2O + 3 Dehydroshikimate  (cytosol_0)
   Genes: fig|717962.3.peg.2826

1280. Shikimate NADP 3 oxidoreductase
   NADP + Shikimate <=> NADPH + H + 3 Dehydroshikimate  (cytosol_0)
   Genes: (fig|717962.3.peg.2252) or RefSeq.717962.3.FP929038.CDS.2384556.2385425.rev

1281. D glucose 6 phosphate aldose ketose isomerase
   D glucose 6 phosphate <=> D fructose 6 phosphate  (cytosol_0)
   Genes: RefSeq.717962.3.FP929038.CDS.1280740.1282089.fwd or (fig|717962.3.peg.1166) or RefSeq.717962.3.FP929038.CDS.1377903.1379165.fwd or (fig|717962.3.peg.1083)

1282. beta D fructose 2 6 bisphosphate 2 phosphohydrolase
   H2O + D Fructose 2 6 bisphosphate <=> Phosphate + 2 H + D fructose 6 phosphate  (cytosol_0)
   Genes: fig|717962.3.peg.3060

1283. 2 dehydro 3 deoxy D galactonate 6 phosphate D glyceraldehyde 3 phosphate lyase pyruvate forming
   2 Dehydro 3 deoxy D galactonate 6 phosphate <=> Pyruvate + Glyceraldehyde3 phosphate  (cytosol_0)
   Genes: fig|717962.3.peg.1484

1284. N2 D 1 carboxylethyl L lysine NADP oxidoreductase L lysine forming
   H2O + NADP + Lysopine <=> NADPH + Pyruvate + L Lysine + H  (cytosol_0)
   Genes: (fig|717962.3.peg.1751) or RefSeq.717962.3.FP929038.CDS.1977158.1977952.rev

1285. 3 deoxy D manno octulosonate D arabinose lyase pyruvate forming
   Pyruvate + D Arabinose => KDO  (cytosol_0)
   Genes: unknown gene

1286. CTP 3 deoxy D manno octulosonate cytidylyltransferase
   CTP + KDO => PPi + H + CMP KDO  (cytosol_0)
   Genes: fig|717962.3.peg.2871

1287. CMP 3 deoxy D manno oct 2 ulosonate KDO lipid IVA 3 deoxy D manno oct 2 ulosonate transferase
   CMP KDO + KDO lipid IVA => CMP + H + kdo2 lipid iva  (cytosol_0)
   Genes: unknown gene

1288. R05146
   kdo2 lipid iva + Dodecanoyl ACP => Lauroyl KDO2 lipid IVA + ACP  (cytosol_0)
   Genes: unknown gene

1289. R05075
   Lauroyl KDO2 lipid IVA + Myristoyl ACP => kdo2 lipid a + ACP  (cytosol_0)
   Genes: unknown gene

1290. RXN0 5118c
   3 H + kdo2 lipid a + ADP L glycero D manno heptose => ADP + heptosyl kdo2 lipidA  (cytosol_0)
   Genes: unknown gene

1291. RXN0 5061c
   ADP L glycero D manno heptose + heptosyl kdo2 lipidA => ADP + heptosyl heptosyl kdo2 lipidA  (cytosol_0)
   Genes: unknown gene

1292. LPS heptose kinase I LPS core synthesis
   ATP + heptosyl heptosyl kdo2 lipidA => ADP + 4 H + phospho heptosyl heptosyl kdo2 lipidA  (cytosol_0)
   Genes: unknown gene

1293. heptosyltransferase III LPS core synthesis
   ADP L glycero D manno heptose + phospho heptosyl heptosyl kdo2 lipidA => ADP + heptosyl phospho heptosyl heptosyl kdo2 lipidA  (cytosol_0)
   Genes: unknown gene

1294. LPS heptose kinase II LPS core synthesis
   ATP + heptosyl phospho heptosyl heptosyl kdo2 lipidA => ADP + H + phospho heptosyl phospho heptosyl heptosyl kdo2 lipidA  (cytosol_0)
   Genes: unknown gene

1295. 3 deoxy D manno octulosonic acid transferase III LPS core biosynthesis
   CMP KDO + phospho heptosyl phospho heptosyl heptosyl kdo2 lipidA => CMP + H + kdo phospho heptosyl phospho heptosyl heptosyl kdo2 lipidA  (cytosol_0)
   Genes: unknown gene

1296. rhamnosyltransferase I LPS core biosynthesis
   4 H + dTDP rhamnose + kdo phospho heptosyl phospho heptosyl heptosyl kdo2 lipidA => dTDP + inner core oligosaccharide lipid A  (cytosol_0)
   Genes: unknown gene

1297. NAD kinase dTTP
   NAD + TTP <=> NADP + H + dTDP  (cytosol_0)
   Genes: fig|717962.3.peg.929

1298. ATP dTMP phosphotransferase
   ATP + H + dTMP <=> ADP + dTDP  (cytosol_0)
   Genes: (fig|717962.3.peg.1997) or RefSeq.717962.3.FP929038.CDS.2157555.2158226.rev

1299. glucosyltransferase I LPS core synthesis
   UDP glucose + inner core oligosaccharide lipid A => UDP + 4 H + glucosyl inner core oligosaccharide lipid A  (cytosol_0)
   Genes: unknown gene

1300. galactosyltransferase I LPS core synthesis
   UDP glucose + glucosyl inner core oligosaccharide lipid A => UDP + galactosyl glucosyl inner core oligosaccharide lipid A  (cytosol_0)
   Genes: unknown gene

1301. glucosyltransferase II LPS core synthesis
   UDP glucose + galactosyl glucosyl inner core oligosaccharide lipid A => UDP + glucosyl galactosyl glucosyl inner core oligosaccharide lipid A  (cytosol_0)
   Genes: unknown gene

1302. glucosyltransferase III LPS core synthesis
   UDP glucose + glucosyl galactosyl glucosyl inner core oligosaccharide lipid A => UDP + glucosyl glucosyl galactosyl glucosyl inner core oligosaccharide lipid A  (cytosol_0)
   Genes: unknown gene

1303. heptosyltransferase IV LPS core synthesis
   ADP L glycero D manno heptose + glucosyl glucosyl galactosyl glucosyl inner core oligosaccharide lipid A <=> ADP + core oligosaccharide lipid A  (cytosol_0)
   Genes: unknown gene

1304. Acyl carrier protein acetyltransferase
   CoA + Myristoyl ACP <=> Myristoyl CoA + ACP  (cytosol_0)
   Genes: RefSeq.717962.3.FP929038.CDS.2460740.2461672.rev or (fig|717962.3.peg.2332)

1305. myristoyl CoA acetylCoA C myristoyltransferase
   Acetyl CoA + Myristoyl CoA <=> CoA + 3 Oxopalmitoyl CoA  (cytosol_0)
   Genes: RefSeq.717962.3.FP929038.CDS.3123988.3125163.rev or (fig|717962.3.peg.2953) or (fig|717962.3.peg.1678) or (fig|717962.3.peg.1332) or (fig|717962.3.peg.1427)

1306. S 3 Hydroxyhexadecanoyl CoA NAD oxidoreductase
   NAD + S 3 Hydroxyhexadecanoyl CoA <=> NADH + H + 3 Oxopalmitoyl CoA  (cytosol_0)
   Genes: (unknown gene and (RefSeq.717962.3.FP929038.CDS.1502650.1503489.rev or RefSeq.717962.3.FP929038.CDS.1087182.1088129.fwd or RefSeq.717962.3.FP929038.CDS.3123121.3123960.rev or (fig|717962.3.peg.1333) or RefSeq.717962.3.FP929038.CDS.1535270.1536223.fwd or RefSeq.717962.3.FP929038.CDS.3385048.3386019.rev or RefSeq.717962.3.FP929038.CDS.3125179.3126084.rev)) or (RefSeq.717962.3.FP929038.CDS.1502650.1503489.rev or RefSeq.717962.3.FP929038.CDS.1087182.1088129.fwd or RefSeq.717962.3.FP929038.CDS.3123121.3123960.rev or (fig|717962.3.peg.1333) or RefSeq.717962.3.FP929038.CDS.1535270.1536223.fwd or RefSeq.717962.3.FP929038.CDS.3385048.3386019.rev or RefSeq.717962.3.FP929038.CDS.3125179.3126084.rev)

1307. myristoyl 1 acylglycerol 3 phosphate O acyltransferase
   H + Myristoyl CoA + 1 tetradecanoyl sn glycerol 3 phosphate => CoA + 1 2 ditetradecanoyl sn glycerol 3 phosphate  (cytosol_0)
   Genes: (fig|717962.3.peg.3153) or RefSeq.717962.3.FP929038.CDS.3331111.3331836.fwd

1308. CDP diacylglycerol synthetase n C14 0
   CTP + 1 2 ditetradecanoyl sn glycerol 3 phosphate <=> PPi + H + CDP 1 2 ditetradecanoylglycerol  (cytosol_0)
   Genes: fig|717962.3.peg.2871

1309. Phosphatidylglycerol synthase n C14 0
   Glycerol 3 phosphate + CDP 1 2 ditetradecanoylglycerol <=> CMP + Phosphatidylglycerophosphate ditetradecanoyl  (cytosol_0)
   Genes: (fig|717962.3.peg.1900) or RefSeq.717962.3.FP929038.CDS.2051120.2051665.rev

1310. diacylglycerol kinase n C14 0
   ATP + 1 2 Diacyl sn glycerol ditetradecanoyl <=> ADP + 1 2 ditetradecanoyl sn glycerol 3 phosphate  (cytosol_0)
   Genes: fig|717962.3.peg.1660

1311. stearyl ACP acyl carrier protein transferase
   CoA + H + Octodecanoyl ACP <=> strcoa + ACP  (cytosol_0)
   Genes: RefSeq.717962.3.FP929038.CDS.2460740.2461672.rev or (fig|717962.3.peg.2332)

1312. stearoyl 1 acylglycerol 3 phosphate O acyltransferase
   H + strcoa + 1 octadecanoyl sn glycerol 3 phosphate => CoA + 1 2 dioctadecanoyl sn glycerol 3 phosphate  (cytosol_0)
   Genes: (fig|717962.3.peg.3153) or RefSeq.717962.3.FP929038.CDS.3331111.3331836.fwd

1313. CDP diacylglycerol synthetase n C18 0
   CTP + 1 2 dioctadecanoyl sn glycerol 3 phosphate <=> PPi + H + CDP 1 2 dioctadecanoylglycerol  (cytosol_0)
   Genes: fig|717962.3.peg.2871

1314. Phosphatidylglycerol synthase n C18 0
   Glycerol 3 phosphate + CDP 1 2 dioctadecanoylglycerol <=> CMP + Phosphatidylglycerophosphate dioctadecanoyl  (cytosol_0)
   Genes: (fig|717962.3.peg.1900) or RefSeq.717962.3.FP929038.CDS.2051120.2051665.rev

1315. phosphatidylglycerol phosphate phosphatase periplasm n C18 0
   H2O + Phosphatidylglycerophosphate dioctadecanoyl => Phosphate + H + Phosphatidylglycerol dioctadecanoyl  (cytosol_0)
   Genes: unknown gene

1316. stearoyl cardiolipin synthase
   2 Phosphatidylglycerol dioctadecanoyl <=> Glycerol + Stearoylcardiolipin B subtilis  (cytosol_0)
   Genes: (fig|717962.3.peg.841) or (fig|717962.3.peg.440)

1317. isoheptadecanoyl cardiolipin synthase
   2 Diisoheptadecanoylphosphatidylglycerol <=> Glycerol + Isoheptadecanoylcardiolipin B subtilis  (cytosol_0)
   Genes: (fig|717962.3.peg.841) or (fig|717962.3.peg.440)

1318. anteisoheptadecanoyl cardiolipin synthase
   2 Dianteisoheptadecanoylphosphatidylglycerol <=> Glycerol + Anteisoheptadecanoylcardiolipin B subtilis  (cytosol_0)
   Genes: (fig|717962.3.peg.841) or (fig|717962.3.peg.440)

1319. myristoyl cardiolipin synthase
   2 Phosphatidylglycerol ditetradecanoyl <=> Glycerol + Myristoylcardiolipin B subtilis  (cytosol_0)
   Genes: (fig|717962.3.peg.841) or (fig|717962.3.peg.440)

1320. isohexadecanoyl cardiolipin synthase
   2 Diisohexadecanoylphosphatidylglycerol <=> Glycerol + Isohexadecanoylcardiolipin B subtilis  (cytosol_0)
   Genes: (fig|717962.3.peg.841) or (fig|717962.3.peg.440)

1321. isopentadecanoyl cardiolipin synthase
   2 Diisopentadecanoylphosphatidylglycerol <=> Glycerol + Isopentadecanoylcardiolipin B subtilis  (cytosol_0)
   Genes: (fig|717962.3.peg.841) or (fig|717962.3.peg.440)

1322. palmitoyl cardiolipin synthase
   2 Phosphatidylglycerol dihexadecanoyl <=> Glycerol + Palmitoylcardiolipin B subtilis  (cytosol_0)
   Genes: (fig|717962.3.peg.841) or (fig|717962.3.peg.440)

1323. ATP glycerol 3 phosphotransferase
   ATP + Glycerol <=> ADP + H + Glycerol 3 phosphate  (cytosol_0)
   Genes: RefSeq.717962.3.FP929038.CDS.1368562.1370055.fwd or (fig|717962.3.peg.1158)

1324. isopentadecanoyl CDPdiacylglycerol sn glycerol 3 phosphate 3 phosphatidyltransferase
   Glycerol 3 phosphate + CDP 1 2 diisopentadecanoylglycerol <=> CMP + Diisopentadecanoylphosphatidylglycerophosphate  (cytosol_0)
   Genes: (fig|717962.3.peg.1900) or RefSeq.717962.3.FP929038.CDS.2051120.2051665.rev

1325. Lysophospholipase L2 2 acylglycerophosphotidate n C12 0
   H2O + 2 dodecanoyl sn glycerol 3 phosphate <=> 2 H + Glycerol 3 phosphate + ddca  (cytosol_0)
   Genes: (fig|717962.3.peg.455) or RefSeq.717962.3.FP929038.CDS.689274.690254.fwd

1326. Lysophospholipase L1 2 acylglycerophosphotidate n C12 0 periplasm
   H2O + 1 dodecanoyl sn glycerol 3 phosphate <=> H + Glycerol 3 phosphate + ddca  (cytosol_0)
   Genes: (fig|717962.3.peg.455) or RefSeq.717962.3.FP929038.CDS.689274.690254.fwd

1327. Lysophospholipase L2 2 acylglycerophosphotidate n C18 1
   H2O + 2 octadec 11 enoyl sn glycerol 3 phosphate <=> 2 H + Glycerol 3 phosphate + octadecenoate  (cytosol_0)
   Genes: (fig|717962.3.peg.455) or RefSeq.717962.3.FP929038.CDS.689274.690254.fwd

1328. Lysophospholipase L1 2 acylglycerophosphotidate n C18 1 periplasm
   H2O + 1 octadec 11 enoyl sn glycerol 3 phosphate <=> 2 H + Glycerol 3 phosphate + octadecenoate  (cytosol_0)
   Genes: (fig|717962.3.peg.455) or RefSeq.717962.3.FP929038.CDS.689274.690254.fwd

1329. anteisopentadecanoyl CDPdiacylglycerol sn glycerol 3 phosphate 3 phosphatidyltransferase
   Glycerol 3 phosphate + CDP 1 2 dianteisopentadecanoylglycerol <=> CMP + Dianteisopentadecanoylphosphatidylglycerophosphate  (cytosol_0)
   Genes: (fig|717962.3.peg.1900) or RefSeq.717962.3.FP929038.CDS.2051120.2051665.rev

1330. Lysophospholipase L1 2 acylglycerophosphotidate n C16 0 periplasm
   H2O + 1 hexadecanoyl sn glycerol 3 phosphate <=> 2 H + Glycerol 3 phosphate + Palmitate  (cytosol_0)
   Genes: (fig|717962.3.peg.455) or RefSeq.717962.3.FP929038.CDS.689274.690254.fwd

1331. Phosphatidylglycerol synthase n C16 0
   Glycerol 3 phosphate + CDP 1 2 dihexadecanoylglycerol <=> CMP + Phosphatidylglycerophosphate dihexadecanoyl  (cytosol_0)
   Genes: (fig|717962.3.peg.1900) or RefSeq.717962.3.FP929038.CDS.2051120.2051665.rev

1332. Phosphatidylglycerol synthase n C18 1
   Glycerol 3 phosphate + CDP 1 2 dioctadec 11 enoylglycerol <=> CMP + Phosphatidylglycerophosphate dioctadec 11 enoyl  (cytosol_0)
   Genes: (fig|717962.3.peg.1900) or RefSeq.717962.3.FP929038.CDS.2051120.2051665.rev

1333. Lysophospholipase L2 2 acylglycerophosphotidate n C18 0
   H2O + 2 octadecanoyl sn glycerol 3 phosphate <=> 2 H + Glycerol 3 phosphate + ocdca  (cytosol_0)
   Genes: (fig|717962.3.peg.455) or RefSeq.717962.3.FP929038.CDS.689274.690254.fwd

1334. Lysophospholipase L1 2 acylglycerophosphotidate n C18 0 periplasm
   H2O + 1 octadecanoyl sn glycerol 3 phosphate <=> H + Glycerol 3 phosphate + ocdca  (cytosol_0)
   Genes: (fig|717962.3.peg.455) or RefSeq.717962.3.FP929038.CDS.689274.690254.fwd

1335. isohexadecanoyl CDPdiacylglycerol sn glycerol 3 phosphate 3 phosphatidyltransferase
   Glycerol 3 phosphate + CDP 1 2 diisohexadecanoylglycerol <=> CMP + Diisohexadecanoylphosphatidylglycerophosphate  (cytosol_0)
   Genes: (fig|717962.3.peg.1900) or RefSeq.717962.3.FP929038.CDS.2051120.2051665.rev

1336. Lysophospholipase L2 2 acylglycerophosphotidate n C16 1
   H2O + 2 hexadec 9 enoyl sn glycerol 3 phosphate <=> 2 H + Glycerol 3 phosphate + hexadecenoate  (cytosol_0)
   Genes: (fig|717962.3.peg.455) or RefSeq.717962.3.FP929038.CDS.689274.690254.fwd

1337. Lysophospholipase L2 2 acylglycerophosphotidate n C16 0
   H2O + 2 hexadecanoyl sn glycerol 3 phosphate <=> 2 H + Glycerol 3 phosphate + Palmitate  (cytosol_0)
   Genes: (fig|717962.3.peg.455) or RefSeq.717962.3.FP929038.CDS.689274.690254.fwd

1338. Phosphatidylglycerol synthase n C14 1
   Glycerol 3 phosphate + CDP 1 2 ditetradec 7 enoylglycerol <=> CMP + Phosphatidylglycerophosphate ditetradec 7 enoyl  (cytosol_0)
   Genes: (fig|717962.3.peg.1900) or RefSeq.717962.3.FP929038.CDS.2051120.2051665.rev

1339. Lysophospholipase L2 2 acylglycerophosphotidate n C14 0
   H2O + 2 tetradecanoyl sn glycerol 3 phosphate <=> 2 H + Glycerol 3 phosphate + Myristic acid  (cytosol_0)
   Genes: (fig|717962.3.peg.455) or RefSeq.717962.3.FP929038.CDS.689274.690254.fwd

1340. anteisoheptadecanoyl CDPdiacylglycerol sn glycerol 3 phosphate 3 phosphatidyltransferase
   Glycerol 3 phosphate + CDP 1 2 dianteisoheptadecanoylglycerol <=> CMP + Dianteisoheptadecanoylphosphatidylglycerophosphate  (cytosol_0)
   Genes: (fig|717962.3.peg.1900) or RefSeq.717962.3.FP929038.CDS.2051120.2051665.rev

1341. anteisoheptadecanoyl Phosphatidylglycerophosphate phosphohydrolase
   H2O + Dianteisoheptadecanoylphosphatidylglycerophosphate => Phosphate + H + Dianteisoheptadecanoylphosphatidylglycerol  (cytosol_0)
   Genes: unknown gene

1342. isoheptadecanoyl CDPdiacylglycerol sn glycerol 3 phosphate 3 phosphatidyltransferase
   Glycerol 3 phosphate + CDP 1 2 diisoheptadecanoylglycerol <=> CMP + Diisoheptadecanoylphosphatidylglycerophosphate  (cytosol_0)
   Genes: (fig|717962.3.peg.1900) or RefSeq.717962.3.FP929038.CDS.2051120.2051665.rev

1343. isoheptadecanoyl Phosphatidylglycerophosphate phosphohydrolase
   H2O + Diisoheptadecanoylphosphatidylglycerophosphate => Phosphate + H + Diisoheptadecanoylphosphatidylglycerol  (cytosol_0)
   Genes: unknown gene

1344. Lysophospholipase L1 2 acylglycerophosphotidate n C16 1 periplasm
   H2O + 1 hexadec 9 enoyl sn glycerol 3 phosphate <=> 2 H + Glycerol 3 phosphate + hexadecenoate  (cytosol_0)
   Genes: (fig|717962.3.peg.455) or RefSeq.717962.3.FP929038.CDS.689274.690254.fwd

1345. isotetradecanoyl CDPdiacylglycerol sn glycerol 3 phosphate 3 phosphatidyltransferase
   Glycerol 3 phosphate + CDP 1 2 diisotetradecanoylglycerol <=> CMP + Diisotetradecanoylphosphatidylglycerophosphate  (cytosol_0)
   Genes: (fig|717962.3.peg.1900) or RefSeq.717962.3.FP929038.CDS.2051120.2051665.rev

1346. Lysophospholipase L1 2 acylglycerophosphotidate n C14 0 periplasm
   H2O + 1 tetradecanoyl sn glycerol 3 phosphate <=> H + Glycerol 3 phosphate + Myristic acid  (cytosol_0)
   Genes: (fig|717962.3.peg.455) or RefSeq.717962.3.FP929038.CDS.689274.690254.fwd

1347. Phosphatidylglycerol synthase n C12 0
   Glycerol 3 phosphate + CDP 1 2 didodecanoylglycerol <=> CMP + Phosphatidylglycerophosphate didodecanoyl  (cytosol_0)
   Genes: (fig|717962.3.peg.1900) or RefSeq.717962.3.FP929038.CDS.2051120.2051665.rev

1348. Phosphatidylglycerol synthase n C16 1
   Glycerol 3 phosphate + CDP 1 2 dihexadec 9 enoylglycerol <=> CMP + Phosphatidylglycerophosphate dihexadec 9 enoyl  (cytosol_0)
   Genes: (fig|717962.3.peg.1900) or RefSeq.717962.3.FP929038.CDS.2051120.2051665.rev

1349. anteisoheptadecanoyl glycerol 3 phosphate O acyltransferase
   Glycerol 3 phosphate + fa12coa => CoA + 1 anteisoheptadecanoyl sn glycerol 3 phosphate  (cytosol_0)
   Genes: unknown gene

1350. anteisoheptadecanoyl 1 acylglycerol 3 phosphate O acyltransferase
   fa12coa + 1 anteisoheptadecanoyl sn glycerol 3 phosphate => CoA + H + 1 2 dianteisoheptadecanoyl sn glycerol 3 phosphate  (cytosol_0)
   Genes: (fig|717962.3.peg.3153) or RefSeq.717962.3.FP929038.CDS.3331111.3331836.fwd

1351. anteisoheptadecanoyl Diacylglycerol kinase
   ATP + 1 2 Dianteisoheptadecanoyl sn glycerol <=> ADP + 1 2 dianteisoheptadecanoyl sn glycerol 3 phosphate  (cytosol_0)
   Genes: fig|717962.3.peg.1660

1352. anteisoheptadecanoyl phosphatidate cytidylyltransferase
   CTP + 1 2 dianteisoheptadecanoyl sn glycerol 3 phosphate <=> PPi + H + CDP 1 2 dianteisoheptadecanoylglycerol  (cytosol_0)
   Genes: fig|717962.3.peg.2871

1353. anteisoheptadecanoyl CDPdiacylglycerol serine O phosphatidyltransferase
   L Serine + CDP 1 2 dianteisoheptadecanoylglycerol => CMP + 2 H + Dianteisoheptadecanoylphosphatidylserine  (cytosol_0)
   Genes: unknown gene

1354. anteisoheptadecanoyl phosphatidylserine decarboxylase
   2 H + Dianteisoheptadecanoylphosphatidylserine => CO2 + Dianteisoheptadecanoylphosphatidylethanolamine  (cytosol_0)
   Genes: unknown gene

1355. isoheptadecanoyl glycerol 3 phosphate O acyltransferase
   Glycerol 3 phosphate + fa11coa => CoA + 1 isoheptadecanoyl sn glycerol 3 phosphate  (cytosol_0)
   Genes: unknown gene

1356. isoheptadecanoyl 1 acylglycerol 3 phosphate O acyltransferase
   fa11coa + 1 isoheptadecanoyl sn glycerol 3 phosphate => CoA + H + 1 2 diisoheptadecanoyl sn glycerol 3 phosphate  (cytosol_0)
   Genes: (fig|717962.3.peg.3153) or RefSeq.717962.3.FP929038.CDS.3331111.3331836.fwd

1357. isoheptadecanoyl Diacylglycerol kinase
   ATP + 1 2 Diisoheptadecanoyl sn glycerol <=> ADP + 1 2 diisoheptadecanoyl sn glycerol 3 phosphate  (cytosol_0)
   Genes: fig|717962.3.peg.1660

1358. isoheptadecanoyl phosphatidate cytidylyltransferase
   CTP + 1 2 diisoheptadecanoyl sn glycerol 3 phosphate <=> PPi + H + CDP 1 2 diisoheptadecanoylglycerol  (cytosol_0)
   Genes: fig|717962.3.peg.2871

1359. isoheptadecanoyl CDPdiacylglycerol serine O phosphatidyltransferase
   L Serine + CDP 1 2 diisoheptadecanoylglycerol => CMP + 2 H + Diisoheptadecanoylphosphatidylserine  (cytosol_0)
   Genes: unknown gene

1360. isoheptadecanoyl phosphatidylserine decarboxylase
   2 H + Diisoheptadecanoylphosphatidylserine => CO2 + Diisoheptadecanoylphosphatidylethanolamine  (cytosol_0)
   Genes: unknown gene

1361. Lysophospholipase L2 2 acylglycerophosphoethanolamine n C14 0
   H2O + 2 Acyl sn glycero 3 phosphoethanolamine tetradecanoyl <=> H + Glycerophosphoethanolamine + Myristic acid  (cytosol_0)
   Genes: (fig|717962.3.peg.455) or RefSeq.717962.3.FP929038.CDS.689274.690254.fwd

1362. Lysophospholipase L1 2 acylglycerophosphoethanolamine n C16 1 periplasm
   H2O + 1 Acyl sn glycero 3 phosphoethanolamine hexadec 9 enoyl <=> H + Glycerophosphoethanolamine + hexadecenoate  (cytosol_0)
   Genes: (fig|717962.3.peg.455) or RefSeq.717962.3.FP929038.CDS.689274.690254.fwd

1363. Lysophospholipase L2 2 acylglycerophosphoethanolamine n C12 0
   H2O + 2 Acyl sn glycero 3 phosphoethanolamine dodecanoyl <=> H + Glycerophosphoethanolamine + ddca  (cytosol_0)
   Genes: (fig|717962.3.peg.455) or RefSeq.717962.3.FP929038.CDS.689274.690254.fwd

1364. Lysophospholipase L1 2 acylglycerophosphoethanolamine n C18 1 periplasm
   H2O + L 2 Lysophosphatidylethanolamine <=> H + Glycerophosphoethanolamine + octadecenoate  (cytosol_0)
   Genes: (fig|717962.3.peg.455) or RefSeq.717962.3.FP929038.CDS.689274.690254.fwd

1365. Lysophospholipase L2 2 acylglycerophosphoethanolamine n C16 0
   H2O + 2 Acyl sn glycero 3 phosphoethanolamine n C16 0 <=> H + Palmitate + Glycerophosphoethanolamine  (cytosol_0)
   Genes: (fig|717962.3.peg.455) or RefSeq.717962.3.FP929038.CDS.689274.690254.fwd

1366. Lysophospholipase L1 2 acylglycerophosphoglycerol n C16 0 periplasm
   H2O + 1 Acyl sn glycero 3 phosphoglycerol hexadecanoyl <=> H + Palmitate + Glycerophosphoglycerol  (cytosol_0)
   Genes: (fig|717962.3.peg.455) or RefSeq.717962.3.FP929038.CDS.689274.690254.fwd

1367. Palmitate CoA ligase AMP forming
   ATP + CoA + Palmitate => PPi + AMP + H + Palmitoyl CoA  (cytosol_0)
   Genes: (fig|717962.3.peg.1560) or (fig|717962.3.peg.364)

1368. Palmitoyl CoA retinol O acyltransferase
   Palmitoyl CoA + Retinol <=> CoA + Retinol palmitate  (cytosol_0)
   Genes: fig|717962.3.peg.3183

1369. Acyl carrier protein acetyltransferase
   CoA + H + hexadecanoyl acp <=> Palmitoyl CoA + ACP  (cytosol_0)
   Genes: RefSeq.717962.3.FP929038.CDS.2460740.2461672.rev or (fig|717962.3.peg.2332)

1370. Palmitoyl CoA retinol O acyltransferase
   Palmitoyl CoA + 11 cis Retinol <=> CoA + 11 cis Retinyl palmitate  (cytosol_0)
   Genes: fig|717962.3.peg.3183

1371. palmitoyl 1 acylglycerol 3 phosphate O acyltransferase
   Palmitoyl CoA + 1 hexadecanoyl sn glycerol 3 phosphate => CoA + 1 2 dihexadecanoyl sn glycerol 3 phosphate  (cytosol_0)
   Genes: (fig|717962.3.peg.3153) or RefSeq.717962.3.FP929038.CDS.3331111.3331836.fwd

1372. diacylglycerol kinase n C16 0
   ATP + 1 2 Diacyl sn glycerol dihexadecanoyl <=> ADP + 1 2 dihexadecanoyl sn glycerol 3 phosphate  (cytosol_0)
   Genes: fig|717962.3.peg.1660

1373. CDP diacylglycerol synthetase n C16 0
   CTP + 1 2 dihexadecanoyl sn glycerol 3 phosphate <=> PPi + H + CDP 1 2 dihexadecanoylglycerol  (cytosol_0)
   Genes: fig|717962.3.peg.2871

1374. 13 methyl tetra decanoyl ACP acyl carrier protein transferase
   CoA + 2 H + 13 methyl tetra decanoyl ACP <=> fa3coa + ACP  (cytosol_0)
   Genes: RefSeq.717962.3.FP929038.CDS.2460740.2461672.rev or (fig|717962.3.peg.2332)

1375. isopentadecanoyl 1 acylglycerol 3 phosphate O acyltransferase
   fa3coa + 1 isopentadecanoyl sn glycerol 3 phosphate => CoA + H + 1 2 diisopentadecanoyl sn glycerol 3 phosphate  (cytosol_0)
   Genes: (fig|717962.3.peg.3153) or RefSeq.717962.3.FP929038.CDS.3331111.3331836.fwd

1376. isopentadecanoyl Diacylglycerol kinase
   ATP + 1 2 Diisopentadecanoyl sn glycerol <=> ADP + 1 2 diisopentadecanoyl sn glycerol 3 phosphate  (cytosol_0)
   Genes: fig|717962.3.peg.1660

1377. isopentadecanoyl phosphatidate cytidylyltransferase
   CTP + 1 2 diisopentadecanoyl sn glycerol 3 phosphate <=> PPi + H + CDP 1 2 diisopentadecanoylglycerol  (cytosol_0)
   Genes: fig|717962.3.peg.2871

1378. 2 methylbutanoyl CoA acyl carrier protein transferase
   2 Methylbutyryl CoA + ACP <=> CoA + H + 2 methylbutyryl ACP  (cytosol_0)
   Genes: RefSeq.717962.3.FP929038.CDS.2460740.2461672.rev or (fig|717962.3.peg.2332)

1379. 4 methyl 3 oxo hexanoyl ACP malonyl acyl carrier protein C acyltransferase decarboxylating
   Malonyl acyl carrierprotein + 2 methylbutyryl ACP => CO2 + ACP + 4 methyl 3 oxo hexanoyl ACP  (cytosol_0)
   Genes: (fig|717962.3.peg.2335) and (fig|717962.3.peg.2330)

1380. 2 methylpropionyl CoA acyl carrier protein transferase
   Isobutyryl CoA + ACP <=> CoA + H + isobutyryl ACP  (cytosol_0)
   Genes: RefSeq.717962.3.FP929038.CDS.2460740.2461672.rev or (fig|717962.3.peg.2332)

1381. 2 methylpropionyl ACP malonyl acyl carrier protein C acyltransferase decarboxylating
   Malonyl acyl carrierprotein + isobutyryl ACP => CO2 + ACP + 4 methyl 3 oxo pentanoyl ACP  (cytosol_0)
   Genes: (fig|717962.3.peg.2335) and (fig|717962.3.peg.2330)

1382. 14 methyl hexa decanoyl ACP acyl carrier protein transferase
   CoA + 2 H + 14 methyl hexa decanoyl ACP <=> fa12coa + ACP  (cytosol_0)
   Genes: RefSeq.717962.3.FP929038.CDS.2460740.2461672.rev or (fig|717962.3.peg.2332)

1383. Malonyl CoA acyl carrier protein S malonyltransferase
   H + Malonyl CoA + ACP <=> CoA + Malonyl acyl carrierprotein  (cytosol_0)
   Genes: RefSeq.717962.3.FP929038.CDS.2460740.2461672.rev or (fig|717962.3.peg.2332)

1384. 7 methyl octanoyl ACP malonyl acyl carrier protein C acyltransferase decarboxylating
   Malonyl acyl carrierprotein + 7 methyl octanoyl ACP => CO2 + ACP + 9 methyl 3 oxo decanoyl ACP  (cytosol_0)
   Genes: (fig|717962.3.peg.2335) and (fig|717962.3.peg.2330)

1385. CoA apo acyl carrier protein pantetheinephosphotransferase
   CoA + apo ACP <=> Adenosine 3 5 bisphosphate + ACP  (cytosol_0)
   Genes: (fig|717962.3.peg.1929) or (fig|717962.3.peg.1928)

1386. 3 Phosphoadenylylsulfate UDP N acetyl D galactosamine 4 sulfate 6 sulfotransferase
   3 phosphoadenylylsulfate + UDP N acetyl D galactosamine 4 sulfate <=> Adenosine 3 5 bisphosphate + H + UDP N acetyl D galactosamine 4 6 bissulfate  (cytosol_0)
   Genes: RefSeq_._717962_._3_._FP929038_._CDS_._2497442_._2498965_._fwd or RefSeq_._717962_._3_._FP929038_._CDS_._1196074_._1197645_._fwd

1387. Adenosine 3 5 bisphosphate 3 phosphohydrolase
   H2O + Adenosine 3 5 bisphosphate => Phosphate + AMP  (cytosol_0)
   Genes: unknown gene

1388. 12 methyl tetra decanoyl ACP acyl carrier protein transferase
   CoA + 2 H + 12 methyl tetra decanoyl ACP <=> fa4coa + ACP  (cytosol_0)
   Genes: RefSeq.717962.3.FP929038.CDS.2460740.2461672.rev or (fig|717962.3.peg.2332)

1389. anteisopentadecanoyl 1 acylglycerol 3 phosphate O acyltransferase
   fa4coa + 1 anteisopentadecanoyl sn glycerol 3 phosphate => CoA + H + 1 2 dianteisopentadecanoyl sn glycerol 3 phosphate  (cytosol_0)
   Genes: (fig|717962.3.peg.3153) or RefSeq.717962.3.FP929038.CDS.3331111.3331836.fwd

1390. anteisopentadecanoyl phosphatidate cytidylyltransferase
   CTP + 1 2 dianteisopentadecanoyl sn glycerol 3 phosphate <=> PPi + H + CDP 1 2 dianteisopentadecanoylglycerol  (cytosol_0)
   Genes: fig|717962.3.peg.2871

1391. anteisopentadecanoyl Diacylglycerol kinase
   ATP + 1 2 Dianteisopentadecanoyl sn glycerol <=> ADP + 1 2 dianteisopentadecanoyl sn glycerol 3 phosphate  (cytosol_0)
   Genes: fig|717962.3.peg.1660

1392. 12 methyl tridecanoyl ACP acyl carrier protein transferase
   CoA + 2 H + 12 methyl tridecanoyl ACP <=> fa1coa + ACP  (cytosol_0)
   Genes: RefSeq.717962.3.FP929038.CDS.2460740.2461672.rev or (fig|717962.3.peg.2332)

1393. isotetradecanoyl 1 acylglycerol 3 phosphate O acyltransferase
   fa1coa + 1 isotetradecanoyl sn glycerol 3 phosphate => CoA + H + 1 2 diisotetradecanoyl sn glycerol 3 phosphate  (cytosol_0)
   Genes: (fig|717962.3.peg.3153) or RefSeq.717962.3.FP929038.CDS.3331111.3331836.fwd

1394. isotetradecanoyl phosphatidate cytidylyltransferase
   CTP + 1 2 diisotetradecanoyl sn glycerol 3 phosphate <=> PPi + H + CDP 1 2 diisotetradecanoylglycerol  (cytosol_0)
   Genes: fig|717962.3.peg.2871

1395. isotetradecanoyl Diacylglycerol kinase
   ATP + 1 2 Diisotetradecanoyl sn glycerol <=> ADP + 1 2 diisotetradecanoyl sn glycerol 3 phosphate  (cytosol_0)
   Genes: fig|717962.3.peg.1660

1396. acetyl CoA acyl carrier protein S acetyltransferase
   Acetyl CoA + ACP <=> CoA + Acetyl ACP  (cytosol_0)
   Genes: (fig|717962.3.peg.2335) and (fig|717962.3.peg.2330)

1397. Acyl acyl carrier protein malonyl acyl carrier protein C acyltransferase decarboxylating
   Malonyl acyl carrierprotein + Acetyl ACP => CO2 + Acetoacetyl ACP + ACP  (cytosol_0)
   Genes: (fig|717962.3.peg.2335) and (fig|717962.3.peg.2330)

1398. 3R 3 Hydroxybutanoyl acyl carrier protein NADP oxidoreductase
   NADP + R 3 Hydroxybutanoyl acyl carrier protein <=> NADPH + Acetoacetyl ACP  (cytosol_0)
   Genes: (fig|717962.3.peg.2679) or (fig|717962.3.peg.1247) or (fig|717962.3.peg.2331) or (fig|717962.3.peg.36) or (fig|717962.3.peg.2678)

1399. Fatty acid biosynthesis n C18 0
   16 NADPH + 15 H + Acetoacetyl ACP + 7 Malonyl acyl carrierprotein => 8 H2O + 16 NADP + 7 CO2 + 7 ACP + Octadecanoyl ACP  (cytosol_0)
   Genes: unknown gene

1400. 15 methyl hexa decanoyl ACP acyl carrier protein transferase
   CoA + 2 H + 15 methyl hexa decanoyl ACP <=> fa11coa + ACP  (cytosol_0)
   Genes: RefSeq.717962.3.FP929038.CDS.2460740.2461672.rev or (fig|717962.3.peg.2332)

1401. 14 methyl pentadecanoyl ACP acyl carrier protein transferase
   CoA + 2 H + 14 methyl pentadecanoyl ACP <=> fa6coa + ACP  (cytosol_0)
   Genes: RefSeq.717962.3.FP929038.CDS.2460740.2461672.rev or (fig|717962.3.peg.2332)

1402. isohexadecanoyl 1 acylglycerol 3 phosphate O acyltransferase
   fa6coa + 1 isohexadecanoyl sn glycerol 3 phosphate => CoA + H + 1 2 diisohexadecanoyl sn glycerol 3 phosphate  (cytosol_0)
   Genes: (fig|717962.3.peg.3153) or RefSeq.717962.3.FP929038.CDS.3331111.3331836.fwd

1403. isohexadecanoyl phosphatidate cytidylyltransferase
   CTP + 1 2 diisohexadecanoyl sn glycerol 3 phosphate <=> PPi + H + CDP 1 2 diisohexadecanoylglycerol  (cytosol_0)
   Genes: fig|717962.3.peg.2871

1404. isohexadecanoyl Diacylglycerol kinase
   ATP + 1 2 Diisohexadecanoyl sn glycerol <=> ADP + 1 2 diisohexadecanoyl sn glycerol 3 phosphate  (cytosol_0)
   Genes: fig|717962.3.peg.1660

1405. 3 methylbutanoyl CoA acyl carrier protein transferase
   Isovaleryl CoA + ACP <=> CoA + H + isovaleryl ACP  (cytosol_0)
   Genes: RefSeq.717962.3.FP929038.CDS.2460740.2461672.rev or (fig|717962.3.peg.2332)

1406. 3 methylbutanoyl ACP malonyl acyl carrier protein C acyltransferase decarboxylating
   Malonyl acyl carrierprotein + isovaleryl ACP => CO2 + ACP + 5 methyl 3 oxo hexanoyl ACP  (cytosol_0)
   Genes: (fig|717962.3.peg.2335) and (fig|717962.3.peg.2330)

1407. fatty acyl ACP synthase n C14 0ACP mitochondrial
   H2O + 2 NADP + CO2 + Myristoyl ACP + ACP => 2 NADPH + 2 H + Dodecanoyl ACP + Malonyl acyl carrierprotein  (cytosol_0)
   Genes: unknown gene

1408. 1 tetradecanoyl sn glycerol 3 phosphate O acyltransferase n C12 0
   H + Dodecanoyl ACP + 1 dodecanoyl sn glycerol 3 phosphate => ACP + 1 2 didodecanoyl sn glycerol 3 phosphate  (cytosol_0)
   Genes: (fig|717962.3.peg.3153) or RefSeq.717962.3.FP929038.CDS.3331111.3331836.fwd

1409. CDP diacylglycerol synthetase n C12 0
   CTP + 1 2 didodecanoyl sn glycerol 3 phosphate <=> PPi + H + CDP 1 2 didodecanoylglycerol  (cytosol_0)
   Genes: fig|717962.3.peg.2871

1410. diacylglycerol kinase n C12 0
   ATP + 1 2 Diacyl sn glycerol didodecanoyl <=> ADP + 1 2 didodecanoyl sn glycerol 3 phosphate  (cytosol_0)
   Genes: fig|717962.3.peg.1660

1411. dodecanoyl acyl carrier protein malonyl acyl carrier protein C acyltransferase decarboxylating
   Dodecanoyl ACP + Malonyl acyl carrierprotein => CO2 + 3 oxotetradecanoyl acp + ACP  (cytosol_0)
   Genes: (fig|717962.3.peg.2335) and (fig|717962.3.peg.2330)

1412. 3R 3 Hydroxytetradecanoyl acyl carrier protein NADP oxidoreductase
   NADP + HMA <=> NADPH + 3 oxotetradecanoyl acp  (cytosol_0)
   Genes: (fig|717962.3.peg.2679) or (fig|717962.3.peg.1247) or (fig|717962.3.peg.2331) or (fig|717962.3.peg.36) or (fig|717962.3.peg.2678)

1413. 6 methyl octanoyl ACP malonyl acyl carrier protein C acyltransferase decarboxylating
   Malonyl acyl carrierprotein + 6 methyl octanoyl ACP => CO2 + ACP + 8 methyl 3 oxo decanoyl ACP  (cytosol_0)
   Genes: (fig|717962.3.peg.2335) and (fig|717962.3.peg.2330)

1414. 8 methyl 3 oxo decanoyl ACP NADP oxidoreductase
   NADPH + H + 8 methyl 3 oxo decanoyl ACP <=> NADP + 8 methyl 3 hydroxy decanoyl ACP  (cytosol_0)
   Genes: (fig|717962.3.peg.2679) or (fig|717962.3.peg.1247) or (fig|717962.3.peg.2331) or (fig|717962.3.peg.36) or (fig|717962.3.peg.2678)

1415. 8 methyl 3 hydroxy decanoyl ACP hydro lyase
   8 methyl 3 hydroxy decanoyl ACP => H2O + 8 methyl trans dec 2 enoyl ACP  (cytosol_0)
   Genes: unknown gene

1416. 8 methyl trans dec 2 enoyl ACP NAD oxidoreductase A specific
   NADH + H + 8 methyl trans dec 2 enoyl ACP => NAD + 8 methyl decanoyl ACP  (cytosol_0)
   Genes: unknown gene

1417. 8 methyl decanoyl ACP malonyl acyl carrier protein C acyltransferase decarboxylating
   Malonyl acyl carrierprotein + 8 methyl decanoyl ACP => CO2 + ACP + 10 methyl 3 oxo dodecanoyl ACP  (cytosol_0)
   Genes: (fig|717962.3.peg.2335) and (fig|717962.3.peg.2330)

1418. 10 methyl 3 oxo dodecanoyl ACP NADP oxidoreductase
   NADPH + H + 10 methyl 3 oxo dodecanoyl ACP <=> NADP + 10 methyl 3 hydroxy dodecanoyl ACP  (cytosol_0)
   Genes: (fig|717962.3.peg.2679) or (fig|717962.3.peg.1247) or (fig|717962.3.peg.2331) or (fig|717962.3.peg.36) or (fig|717962.3.peg.2678)

1419. 10 methyl 3 hydroxy dodecanoyl ACP hydro lyase
   10 methyl 3 hydroxy dodecanoyl ACP => H2O + 10 methyl trans dodec 2 enoyl ACP  (cytosol_0)
   Genes: unknown gene

1420. 10 methyl trans dodec 2 enoyl ACP NADP oxidoreductase A specific
   NADPH + H + 10 methyl trans dodec 2 enoyl ACP => NADP + 10 methyl dodecanoyl ACP  (cytosol_0)
   Genes: unknown gene

1421. 10 methyl dodecanoyl ACP malonyl acyl carrier protein C acyltransferase decarboxylating
   Malonyl acyl carrierprotein + 10 methyl dodecanoyl ACP => CO2 + ACP + 12 methyl 3 oxo tetra decanoyl ACP  (cytosol_0)
   Genes: (fig|717962.3.peg.2335) and (fig|717962.3.peg.2330)

1422. 12 methyl 3 oxo tetra decanoyl ACP NADP oxidoreductase
   NADPH + H + 12 methyl 3 oxo tetra decanoyl ACP <=> NADP + 12 methyl 3 hydroxy tetra decanoyl ACP  (cytosol_0)
   Genes: (fig|717962.3.peg.2679) or (fig|717962.3.peg.1247) or (fig|717962.3.peg.2331) or (fig|717962.3.peg.36) or (fig|717962.3.peg.2678)

1423. 12 methyl 3 hydroxy tetra decanoyl ACP hydro lyase
   12 methyl 3 hydroxy tetra decanoyl ACP => H2O + 12 methyl trans tetra dec 2 enoyl ACP  (cytosol_0)
   Genes: unknown gene